Transport, Outer Membrane Porin in Vibrio sonorensis CAIM 1076
Subsystem of EMBL GEMs Vibrio sonorensis CAIM 1076, a genome-scale metabolic model of Vibrio sonorensis CAIM 1076. It holds 198 reactions and 7 genes.
The model file names no subsystems; reactions are grouped by the subsystem or pathway that their identifiers have in BiGG, VMH, KEGG or MetaCyc, so a group may be only a fragment of its pathway.

reaction | equation | compartment | EC | gene rule | PMID
12PPDRtex: (R)-Propane-1,2-diol transport via diffusion (extracellular to periplasm) | (R)-Propane-1,2-diol [extracellular space] <-> (R)-Propane-1,2-diol [periplasm] | several | - | WP_070962340.1 | -
12PPDStex: (S)-Propane-1,2-diol transport via diffusion (extracellular to periplasm) | (S)-Propane-1,2-diol [extracellular space] <-> (S)-Propane-1,2-diol [periplasm] | several | - | WP_070962340.1 | -
23CAMPtex: 23cAMP transport via diffusion (extracellular to periplasm) | 2',3'-Cyclic AMP [extracellular space] <-> 2',3'-Cyclic AMP [periplasm] | several | - | WP_070962340.1 | -
23CCMPtex: 23cCMP transport via diffusion (extracellular to periplasm) | 2',3'-Cyclic CMP [extracellular space] <-> 2',3'-Cyclic CMP [periplasm] | several | - | WP_070962340.1 | -
23CGMPtex: 23cGMP transport via diffusion (extracellular to periplasm) | 2',3'-Cyclic GMP [extracellular space] <-> 2',3'-Cyclic GMP [periplasm] | several | - | WP_070962340.1 | -
23CUMPtex: 23cUMP transport via diffusion (extracellular to periplasm) | 2',3'-Cyclic UMP [extracellular space] <-> 2',3'-Cyclic UMP [periplasm] | several | - | WP_070962340.1 | -
34dhpactex: Dihydroxyphenylacetaldehyde transport via diffusion (extracellular to periplasm) | 3,4-Dihydroxyphenylacetaldehyde [extracellular space] <-> 3,4-Dihydroxyphenylacetaldehyde [periplasm] | several | - | WP_070962340.1 | -
3AMPtex: 3AMP transport via diffusion (extracellular to periplasm) | 3'-AMP [extracellular space] <-> 3'-AMP [periplasm] | several | - | WP_070962340.1 | -
3CMPtex: 3CMP transport via diffusion (extracellular to periplasm) | 3'-cmp [extracellular space] <-> 3'-cmp [periplasm] | several | - | WP_070962340.1 | -
3GMPtex: 3GMP transport via diffusion (extracellular to periplasm) | 3'-GMP [extracellular space] <-> 3'-GMP [periplasm] | several | - | WP_070962340.1 | -
3PEPTtex: LalaDgluMdap (tripeptide) transport via diffusion (extracellular to periplasm) | L-alanine-D-glutamate-meso-2,6-diaminoheptanedioate [extracellular space] <-> L-alanine-D-glutamate-meso-2,6-diaminoheptanedioate [periplasm] | several | - | WP_070962340.1 | -
3UMPtex: 3UMP transport via diffusion (extracellular to periplasm) | 3'-UMP [extracellular space] <-> 3'-UMP [periplasm] | several | - | WP_070962340.1 | -
4HOXPACDtex: 4-hydroxyphenylacetaldehyde transport via diffusion (extracellular to periplasm) | 4-Hydroxyphenylacetaldehyde [extracellular space] <-> 4-Hydroxyphenylacetaldehyde [periplasm] | several | - | WP_070962340.1 | -
4PEPTtex: LalaDgluMdapDala (pentapeptide) transport via diffusion (extracellular to periplasm) | L-alanine-D-glutamate-meso-2,6-diaminoheptanedioate-D-alanine [extracellular space] <-> L-alanine-D-glutamate-meso-2,6-diaminoheptanedioate-D-alanine [periplasm] | several | - | WP_070962340.1 | -
ABUTtex: 4-aminobutyrate transport via diffusion (extracellular to periplasm) | 4-Aminobutanoate [extracellular space] <-> 4-Aminobutanoate [periplasm] | several | - | WP_070962340.1 | -
ACALDtex: Acetaldehyde transport via diffusion (extracellular to periplasm) | Acetaldehyde [extracellular space] <-> Acetaldehyde [periplasm] | several | - | WP_070962340.1 | -
ACGAL1Ptex: N-acetyl-D-galactosamine 1-phosphate transport via diffusion (extracellular to periplasm) | N-Acetyl-D-galactosamine 1-phosphate [extracellular space] <-> N-Acetyl-D-galactosamine 1-phosphate [periplasm] | several | - | WP_070962340.1 | -
ACGAM1Ptex: N-acetyl-D-glucosamine 1-phosphate transport via diffusion (extracellular to periplasm) | N-Acetyl-D-glucosamine 1-phosphate [extracellular space] <-> N-Acetyl-D-glucosamine 1-phosphate [periplasm] | several | - | WP_070962340.1 | -
ACGAtex: N-Acetyl-D-glucosamine transport via diffusion (extracellular to periplasm) | N-Acetyl-D-glucosamine [extracellular space] <-> N-Acetyl-D-glucosamine [periplasm] | several | - | WP_070962340.1 | -
ACSERtex: O-Acetyl-L-serine transport via diffusion (extracellular to periplasm) | O-Acetyl-L-serine [extracellular space] <-> O-Acetyl-L-serine [periplasm] | several | - | WP_070962340.1 | -
ACtex: Acetate transport via diffusion (extracellular to periplasm) | Acetate [extracellular space] <-> Acetate [periplasm] | several | - | WP_070962340.1 or WP_070962772.1 or WP_070966733.1 | -
ADEtex: Adenine transport via diffusion (extracellular to periplasm) | Adenine [extracellular space] <-> Adenine [periplasm] | several | - | WP_070962340.1 | -
AGMtex: Agmatine transport via diffusion (extracellular to periplasm) | Agmatine [extracellular space] <-> Agmatine [periplasm] | several | - | WP_070962340.1 | -
ALAALAtex: D-alanyl-D-alanine (DalaDala) transport via diffusion (extracellular to periplasm) | D-Alanyl-D-alanine [extracellular space] <-> D-Alanyl-D-alanine [periplasm] | several | - | WP_070962340.1 | -
ALAtex: L-alanine transport via diffusion (extracellular to periplasm) | L-Alanine [extracellular space] <-> L-Alanine [periplasm] | several | - | WP_070962340.1 | -
ALLTNtex: Allantoin transport via diffusion (extracellular to periplasm) | Allantoin [extracellular space] <-> Allantoin [periplasm] | several | - | WP_070962340.1 | -
AMPtex: AMP transport via diffusion (extracellular to periplasm) | AMP [extracellular space] <-> AMP [periplasm] | several | - | WP_070962340.1 | -
ANHGMtex: GlcNAc-anhMurNAc transport via diffusion (extracellular to periplasm) | N-Acetyl-D-glucosamine(anhydrous)N-Acetylmuramic acid [extracellular space] <-> N-Acetyl-D-glucosamine(anhydrous)N-Acetylmuramic acid [periplasm] | several | - | WP_070962340.1 | -
ARBtex: L-arabinose transport via diffusion (extracellular to periplasm) | L-Arabinose [extracellular space] <-> L-Arabinose [periplasm] | several | - | WP_070962340.1 | -
ARBTtex: Arbutin transport via diffusion (extracellular to periplasm) | Arbutin [extracellular space] -> Arbutin [periplasm] | several | - | WP_070962340.1 | -
ARGtex: L-arginine transport via diffusion (extracellular to periplasm) | L-Arginine [extracellular space] <-> L-Arginine [periplasm] | several | - | WP_070962340.1 | -
ASCBtex: L-ascorbate transport via diffusion (extracellular to periplasm) | L-Ascorbate [extracellular space] <-> L-Ascorbate [periplasm] | several | - | WP_070962340.1 | -
ASNtex: L-asparagine transport via diffusion (extracellular to periplasm) | L-Asparagine [extracellular space] <-> L-Asparagine [periplasm] | several | - | WP_070962340.1 | -
ASO3tex: Arsenite transport via diffusion (extracellular to periplasm) | Arsenite [extracellular space] <-> Arsenite [periplasm] | several | - | WP_070962340.1 | -
ASPtex: L-aspartate transport via diffusion (extracellular to periplasm) | L-Aspartate [extracellular space] <-> L-Aspartate [periplasm] | several | - | WP_070962340.1 | -
BUTtex: Butyrate transport via diffusion (extracellular to periplasm) | Butyrate (n-C4:0) [extracellular space] <-> Butyrate (n-C4:0) [periplasm] | several | - | WP_070962340.1 or WP_070962772.1 or WP_070966733.1 | -
CA2tex: Calcium (Ca+2) transport via diffusion (extracellular to periplasm) | Calcium [extracellular space] <-> Calcium [periplasm] | several | 3.6.3.8 | WP_070962340.1 or WP_070962772.1 or WP_070966733.1 | -
CD2tex: Cadmium (Cd+2) transport via diffusion (extracellular to periplasm) | Cadmium [extracellular space] <-> Cadmium [periplasm] | several | - | WP_070962340.1 or WP_070962772.1 or WP_070966733.1 | -
CGLYtex: L-Cysteinylglycine transport via diffusion (extracellular to periplasm) | Cys-Gly [extracellular space] <-> Cys-Gly [periplasm] | several | - | WP_070962340.1 | -
CHLtex: Choline transport via diffusion (extracellular to periplasm) | Choline [extracellular space] <-> Choline [periplasm] | several | - | WP_070962340.1 | -
CHTBStex: Chitobiose transport via diffusion (extracellular to periplasm) | N,N'-diacetylchitobiose [extracellular space] <-> N,N'-diacetylchitobiose [periplasm] | several | - | WP_070962340.1 | -
CLtex: Chloride (Cl-1) transport via diffusion (extracellular to periplasm) | Chloride [extracellular space] <-> Chloride [periplasm] | several | - | WP_070962340.1 or WP_070962772.1 or WP_070966733.1 | -
CMPtex: CMP transport via diffusion (extracellular to periplasm) | CMP [extracellular space] <-> CMP [periplasm] | several | - | WP_070962340.1 | -
CMtex: Chloramphenicol transport via diffusion (extracellular to periplasm) | Chloramphenicol [extracellular space] <-> Chloramphenicol [periplasm] | several | - | WP_070962340.1 | -
CO2tex: CO2 transport via diffusion (extracellular to periplasm) | CO2 [extracellular space] <-> CO2 [periplasm] | several | - | WP_070962340.1 or WP_070962772.1 or WP_070966733.1 | -
COBALT2tex: Cobalt (Co+2) transport via diffusion (extracellular to periplasm) | Co2+ [extracellular space] <-> Co2+ [periplasm] | several | - | WP_070962340.1 or WP_070962772.1 or WP_070966733.1 | -
CRNtex: L-carnitine transport via diffusion (extracellular to periplasm) | L-Carnitine [extracellular space] <-> L-Carnitine [periplasm] | several | - | WP_070962340.1 | -
CSNtex: Cytosine transport via diffusion (extracellular to periplasm) | Cytosine [extracellular space] <-> Cytosine [periplasm] | several | - | WP_070962340.1 | -
CU2tex: Copper (Cu+2) transport via diffusion (extracellular to periplasm) | Cu2+ [extracellular space] <-> Cu2+ [periplasm] | several | - | WP_070962340.1 or WP_070962772.1 or WP_070966733.1 | -
CYANtex: Cyanide transport via diffusion (extracellular to periplasm) | Hydrogen cyanide [extracellular space] <-> Hydrogen cyanide [periplasm] | several | - | WP_070962340.1 | -
CYStex: L-cysteine transport via diffusion (extracellular to periplasm) | L-Cysteine [extracellular space] <-> L-Cysteine [periplasm] | several | - | WP_070962340.1 | -
CYTDtex: Cytidine transport via diffusion (extracellular to periplasm) | Cytidine [extracellular space] <-> Cytidine [periplasm] | several | - | WP_070962340.1 | -
DALAtex: D-Alanine transport via diffusion (extracellular to periplasm) | D-Alanine [extracellular space] <-> D-Alanine [periplasm] | several | - | WP_070962340.1 | -
DAMPtex: DAMP transport via diffusion (extracellular to periplasm) | DAMP [extracellular space] <-> DAMP [periplasm] | several | - | WP_070962340.1 | -
DAPtex: 1,5-Diaminopentane transport via diffusion (extracellular to periplasm) | 1,5-Diaminopentane [extracellular space] <-> 1,5-Diaminopentane [periplasm] | several | - | WP_070962340.1 | -
DARBtex: D-arabinose transport via diffusion (extracellular to periplasm) | D Arabinose [extracellular space] <-> D Arabinose [periplasm] | several | - | WP_070962340.1 | -
DCMPtex: DCMP transport via diffusion (extracellular to periplasm) | DCMP [extracellular space] <-> DCMP [periplasm] | several | - | WP_070962340.1 | -
DDGLCNtex: 2-dehydro-3-deoxy-D-gluconate transport via diffusion (extracellular to periplasm) | 2-Dehydro-3-deoxy-D-gluconate [extracellular space] <-> 2-Dehydro-3-deoxy-D-gluconate [periplasm] | several | - | WP_070962340.1 | -
DGMPtex: DGMP transport via diffusion (extracellular to periplasm) | DGMP [extracellular space] <-> DGMP [periplasm] | several | - | WP_070962340.1 | -
DGSNtex: Deoxyguanosine transport via diffusion (extracellular to periplasm) | Deoxyguanosine [extracellular space] <-> Deoxyguanosine [periplasm] | several | - | WP_070962340.1 | -
DIMPtex: DIMP transport via diffusion (extracellular to periplasm) | DIMP [extracellular space] <-> DIMP [periplasm] | several | - | WP_070962340.1 | -
DINStex: Deoxyinosine transport via diffusion (extracellular to periplasm) | Deoxyinosine [extracellular space] <-> Deoxyinosine [periplasm] | several | - | WP_070962340.1 | -
DMSOtex: Dimethyl sulfoxide transport via diffusion (extracellular to periplasm) | Dimethyl sulfoxide [extracellular space] <-> Dimethyl sulfoxide [periplasm] | several | - | WP_070962340.1 | -
DMStex: Dimethyl sulfide transport via diffusion (extracellular to periplasm) | Dimethyl sulfide [extracellular space] <-> Dimethyl sulfide [periplasm] | several | - | WP_070962340.1 | -
DOPAtex: Dopamine transport via diffusion (extracellular to periplasm) | Dopamine [extracellular space] <-> Dopamine [periplasm] | several | - | WP_070962340.1 | -
DOXRBCNtex: Doxorubicin transport via diffusion (extracellular to periplasm) | Doxorubicin [extracellular space] <-> Doxorubicin [periplasm] | several | - | WP_070962340.1 | -
DSERtex: D-serine transport via diffusion (extracellular to periplasm) | D-Serine [extracellular space] <-> D-Serine [periplasm] | several | - | WP_070962340.1 | -
DTMPtex: DTMP transport via diffusion (extracellular to periplasm) | DTMP [extracellular space] <-> DTMP [periplasm] | several | - | WP_070962340.1 | -
DUMPtex: DUMP transport via diffusion (extracellular to periplasm) | DUMP [extracellular space] <-> DUMP [periplasm] | several | - | WP_070962340.1 | -
ETOHtex: Ethanol transport via diffusion (extracellular to periplasm) | Ethanol [extracellular space] <-> Ethanol [periplasm] | several | - | WP_070962340.1 or WP_070962772.1 or WP_070966733.1 | -
F6Ptex: Fructose 6-phosphate transport via diffusion (extracellular to periplasm) | D-Fructose 6-phosphate [extracellular space] <-> D-Fructose 6-phosphate [periplasm] | several | - | WP_070962340.1 | -
FALDtex: Formaldehyde transport via diffusion (extracellular to periplasm) | Formaldehyde [extracellular space] <-> Formaldehyde [periplasm] | several | - | WP_070962340.1 | -
FE2tex: Iron (II) transport via diffusion (extracellular to periplasm) | Fe2+ [extracellular space] <-> Fe2+ [periplasm] | several | - | WP_070962340.1 or WP_070962772.1 or WP_070966733.1 | -
FE3tex: Iron (III) transport via diffusion (extracellular to periplasm) | Fe3+ [extracellular space] <-> Fe3+ [periplasm] | several | - | WP_070962340.1 or WP_070962772.1 or WP_070966733.1 | -
FORtex: Formate transport via diffusion (extracellular to periplasm) | Formate [extracellular space] <-> Formate [periplasm] | several | - | WP_070962340.1 or WP_070962772.1 or WP_070966733.1 | -
FRUtex: D-fructose transport via diffusion (extracellular to periplasm) | D-Fructose [extracellular space] <-> D-Fructose [periplasm] | several | - | WP_070962340.1 | -
FUCtex: L-fucose transport via diffusion (extracellular to periplasm) | L-Fucose [extracellular space] <-> L-Fucose [periplasm] | several | - | WP_070962340.1 | -
FUMtex: Fumarate transport via diffusion (extracellular to periplasm) | Fumarate [extracellular space] <-> Fumarate [periplasm] | several | - | WP_070962340.1 | -
FUSAtex: Fusidic acid transport via diffusion (extracellular to periplasm) | Fusidic acid [extracellular space] <-> Fusidic acid [periplasm] | several | - | WP_070962340.1 | -
G1Ptex: D-glucose 1-phosphate transport via diffusion | D-Glucose 1-phosphate [extracellular space] <-> D-Glucose 1-phosphate [periplasm] | several | - | WP_070962340.1 | -
G3PCtex: Glycero-3-phosphocholine transport via diffusion (extracellular to periplasm) | Sn-Glycero-3-phosphocholine [extracellular space] <-> Sn-Glycero-3-phosphocholine [periplasm] | several | - | WP_070962340.1 | -
G3PEtex: Glycero-3-phosphoethanolamine transport via diffusion (extracellular to periplasm) | Sn-Glycero-3-phosphoethanolamine [extracellular space] <-> Sn-Glycero-3-phosphoethanolamine [periplasm] | several | - | WP_070962340.1 | -
G3PGtex: Glycerophoglycerol transport via diffusion (extracellular to periplasm) | Glycerophosphoglycerol [extracellular space] <-> Glycerophosphoglycerol [periplasm] | several | - | WP_070962340.1 | -
G3PItex: Glycero-3-phospho-1-inositol transport via diffusion (extracellular to periplasm) | Sn-Glycero-3-phospho-1-inositol [extracellular space] <-> Sn-Glycero-3-phospho-1-inositol [periplasm] | several | - | WP_070962340.1 | -
G3PStex: Glycerophosphserine transport via diffusion (extracellular to periplasm) | Glycerophosphoserine [extracellular space] <-> Glycerophosphoserine [periplasm] | several | - | WP_070962340.1 | -
G6Ptex: Glucose 6-phosphate transport via diffusion (extracellular to periplasm) | D-Glucose 6-phosphate [extracellular space] <-> D-Glucose 6-phosphate [periplasm] | several | - | WP_070962340.1 | -
GAL1Ptex: D-galactose 1-phosphate transport via diffusion (extracellular to periplasm) | Alpha-D-Galactose 1-phosphate [extracellular space] <-> Alpha-D-Galactose 1-phosphate [periplasm] | several | - | WP_070962340.1 | -
GALBDtex: Beta D-galactose transport via diffusion (extracellular to periplasm) | Beta D-Galactose [extracellular space] <-> Beta D-Galactose [periplasm] | several | - | WP_070962340.1 | -
GALCTNtex: D-galactonate transport via diffusion (extracellular to periplasm) | D-Galactonate [extracellular space] <-> D-Galactonate [periplasm] | several | - | WP_070962340.1 | -
GALtex: D-galactose transport via diffusion (extracellular to periplasm) | D-Galactose [extracellular space] <-> D-Galactose [periplasm] | several | - | WP_070962340.1 | -
GALTtex: Galactitol transport via diffusion (extracellular to periplasm) | Galactitol [extracellular space] <-> Galactitol [periplasm] | several | - | WP_070962340.1 | -
GAMAN6Ptex: D-glucosamine 6-phosphate transport via diffusion (extracellular to periplasm) | D-Glucosamine 6-phosphate [extracellular space] <-> D-Glucosamine 6-phosphate [periplasm] | several | - | WP_070962340.1 | -
GDPtex: GDP transport via diffusion (extracellular to periplasm) | GDP [extracellular space] <-> GDP [periplasm] | several | - | WP_070962340.1 | -
GLCNtex: D-gluconate transport via diffusion (extracellular to periplasm) | D-Gluconate [extracellular space] <-> D-Gluconate [periplasm] | several | - | WP_070962340.1 | -
GLCRtex: D-glucarate transport via diffusion (extracellular to periplasm) | D-Glucarate [extracellular space] <-> D-Glucarate [periplasm] | several | - | WP_070962340.1 | -
GLCtex: Glucose transport via diffusion (extracellular to periplasm) | D-Glucose [extracellular space] <-> D-Glucose [periplasm] | several | - | WP_070962340.1 | -
GLCUR1Ptex: D-glucuronate 1-phosphate transport via diffusion (extracellular to periplasm) | D-Glucuronate 1-phosphate [extracellular space] <-> D-Glucuronate 1-phosphate [periplasm] | several | - | WP_070962340.1 | -
GLCURtex: D-glucuronat transport via diffusion (extracellular to periplasm) | D-Glucuronate [extracellular space] <-> D-Glucuronate [periplasm] | several | - | WP_070962340.1 or WP_070962772.1 or WP_070966733.1 | -
GLNtex: L-glutamine transport via diffusion (extracellular to periplasm) | L-Glutamine [extracellular space] <-> L-Glutamine [periplasm] | several | - | WP_070962340.1 | -
GLUtex: L-glutamate transport via diffusion (extracellular to periplasm) | L-Glutamate [extracellular space] <-> L-Glutamate [periplasm] | several | - | WP_070962340.1 | -
GLYALDtex: Glyceraldehyde transport via diffusion (extracellular to periplasm) | D-Glyceraldehyde [extracellular space] <-> D-Glyceraldehyde [periplasm] | several | - | WP_070962340.1 | -
GLYC2Ptex: Glycerol-2-phosphate transport via diffusion (extracellular to periplasm) | Glycerol 2-phosphate [extracellular space] <-> Glycerol 2-phosphate [periplasm] | several | - | WP_070962340.1 | -
GLYC3Ptex: Glycerol-3-phosphate transport via diffusion (extracellular to periplasm) | Glycerol 3-phosphate [extracellular space] <-> Glycerol 3-phosphate [periplasm] | several | - | WP_070962340.1 | -
GLYCAtex: D-glycerate transport via diffusion (extracellular to periplasm) | (R)-Glycerate [extracellular space] <-> (R)-Glycerate [periplasm] | several | - | WP_070962340.1 | -
GLYCLTtex: Glycolate transport via diffusion (extracellular to periplasm) | Glycolate [extracellular space] <-> Glycolate [periplasm] | several | - | WP_070962340.1 | -
GLYCtex: Glycerol transport via diffusion (extracellular to periplasm) | Glycerol [extracellular space] <-> Glycerol [periplasm] | several | - | WP_070962340.1 or WP_070962772.1 or WP_070966733.1 | -
GLYtex: Glycine transport via diffusion (extracellular to periplasm) | Glycine [extracellular space] <-> Glycine [periplasm] | several | - | WP_070962340.1 | -
GMPtex: GMP transport via diffusion (extracellular to periplasm) | GMP [extracellular space] <-> GMP [periplasm] | several | - | WP_070962340.1 | -
GSNtex: Guanosine transport via diffusion (extracellular to periplasm) | Guanosine [extracellular space] <-> Guanosine [periplasm] | several | - | WP_070962340.1 | -
GTHRDtex: Glutathione transport via diffusion (extracellular to periplasm) | Reduced glutathione [extracellular space] <-> Reduced glutathione [periplasm] | several | - | WP_070962340.1 | -
GTPtex: GTP transport via diffusion (extracellular to periplasm) | GTP [extracellular space] <-> GTP [periplasm] | several | - | WP_070962340.1 | -
H2O2tex: Hydrogen peroxide transport via diffusion (external) | Hydrogen peroxide [extracellular space] <-> Hydrogen peroxide [periplasm] | several | - | WP_070962340.1 | -
H2Otex: H2O transport via diffusion (extracellular to periplasm) | H2O [extracellular space] <-> H2O [periplasm] | several | - | WP_070962340.1 or WP_070962772.1 or WP_070965778.1 or WP_070965978.1 or WP_070966733.1 or WP_070967750.1 (can also be spontaneous) | -
H2Stex: H2s transport via diffusion (extracellular to periplasm) | Hydrogen sulfide [extracellular space] <-> Hydrogen sulfide [periplasm] | several | - | WP_070962340.1 | -
H2tex: Hydrogen transport via diffusion (extracellular to periplasm) | H2 [extracellular space] <-> H2 [periplasm] | several | - | WP_070962340.1 or WP_070962772.1 or WP_070966733.1 | -
HG2tex: Mercury (Hg+2) transport via diffusion (extracellular to periplasm) | Hg2+ [extracellular space] <-> Hg2+ [periplasm] | several | - | WP_070962340.1 | -
HIStex: L-histidine transport via diffusion (extracellular to periplasm) | L-Histidine [extracellular space] <-> L-Histidine [periplasm] | several | - | WP_070962340.1 | -
HOMtex: L-homoserine transport via diffusion (extracellular to periplasm) | L-Homoserine [extracellular space] <-> L-Homoserine [periplasm] | several | - | WP_070962340.1 | -
Htex: Proton transport via diffusion (extracellular to periplasm) | H+ [extracellular space] <-> H+ [periplasm] | several | - | WP_070962340.1 or WP_070962772.1 or WP_070966733.1 | -
HXAtex: Hexanoate transport via diffusion (extracellular to periplasm) | Hexanoate (n-C6:0) [extracellular space] <-> Hexanoate (n-C6:0) [periplasm] | several | - | WP_070962340.1 | -
HYXNtex: Hypoxanthine transport via diffusion (extracellular to periplasm) | Hypoxanthine [extracellular space] <-> Hypoxanthine [periplasm] | several | - | WP_070962340.1 or WP_070962772.1 or WP_070966733.1 | -
ILEtex: L-isoleucine transport via diffusion (extracellular to periplasm) | L-Isoleucine [extracellular space] <-> L-Isoleucine [periplasm] | several | - | WP_070962340.1 or WP_070962772.1 or WP_070966733.1 | -
IMPtex: IMP transport via diffusion (extracellular to periplasm) | IMP [extracellular space] <-> IMP [periplasm] | several | - | WP_070962340.1 | -
INDOLEtex: Indole transport via diffusion (extracellular to periplasm) | Indole [extracellular space] <-> Indole [periplasm] | several | - | WP_070962340.1 | -
INSTtex: Inositol transport via diffusion (extracellular to periplasm) | Myo-Inositol [extracellular space] <-> Myo-Inositol [periplasm] | several | - | WP_070962340.1 | -
Ktex: Potassium transport via diffusion (extracellular to periplasm) | Potassium [extracellular space] <-> Potassium [periplasm] | several | - | WP_070962340.1 or WP_070962772.1 or WP_070966733.1 | -
LALALGLUtex: L-alanyl-L-glutamate transport via diffusion (extracellular to periplasm) | L-alanine-L-glutamate [extracellular space] <-> L-alanine-L-glutamate [periplasm] | several | - | WP_070962340.1 | -
LCTStex: Lactose transport via diffusion (extracellular to periplasm) | Lactose [extracellular space] <-> Lactose [periplasm] | several | - | WP_070962340.1 | -
LEUtex: L-leucine transport via diffusion (extracellular to periplasm) | L-Leucine [extracellular space] <-> L-Leucine [periplasm] | several | - | WP_070962340.1 or WP_070962772.1 or WP_070966733.1 | -
LYStex: L-lysine transport via diffusion (extracellular to periplasm) | L-Lysine [extracellular space] <-> L-Lysine [periplasm] | several | - | WP_070962340.1 or WP_070962772.1 or WP_070966733.1 | -
MALDtex: D-Malate transport via diffusion (extracellular to periplasm) | D-Malate [extracellular space] <-> D-Malate [periplasm] | several | - | WP_070962340.1 | -
MALtex: Malate transport via diffusion (extracellular to periplasm) | L-Malate [extracellular space] <-> L-Malate [periplasm] | several | - | WP_070962340.1 | -
MAN6Ptex: Mannose 6-phosphate transport via diffusion (extracellular to periplasm) | D-Mannose 6-phosphate [extracellular space] <-> D-Mannose 6-phosphate [periplasm] | several | - | WP_070962340.1 | -
MELIBtex: Melibiose transport via diffusion (extracellular to periplasm) | Melibiose [extracellular space] <-> Melibiose [periplasm] | several | - | WP_070962340.1 | -
MEOHtex: Methanol transport via diffusion (extracellular to periplasm) | Methanol [extracellular space] <-> Methanol [periplasm] | several | - | WP_070962340.1 or WP_070962772.1 or WP_070966733.1 | -
METtex: L-methionine transport via diffusion (extracellular to periplasm) | L-Methionine [extracellular space] <-> L-Methionine [periplasm] | several | - | WP_070962340.1 | -
MG2tex: Magnesium (Mg+2) transport via diffusion (extracellular to periplasm) | Magnesium [extracellular space] <-> Magnesium [periplasm] | several | - | WP_070962340.1 or WP_070962772.1 or WP_070966733.1 | -
MINCYCtex: Minocycline transport via diffusion (extracellular to periplasm) | Minocycline [extracellular space] <-> Minocycline [periplasm] | several | - | WP_070962340.1 | -
MNtex: Manganese (Mn+2) transport via diffusion (extracellular to periplasm) | Mn2+ [extracellular space] <-> Mn2+ [periplasm] | several | - | WP_070962340.1 or WP_070962772.1 or WP_070966733.1 | -
MOBDtex: Molybdate transport via diffusion (extracellular to periplasm) | Molybdate [extracellular space] <-> Molybdate [periplasm] | several | - | WP_070962340.1 or WP_070962772.1 or WP_070966733.1 | -
MSO3tex: Methanesulfonate transport via diffusion (extracellular to periplasm) | Methanesulfonate [extracellular space] <-> Methanesulfonate [periplasm] | several | - | WP_070962340.1 or WP_070962772.1 or WP_070966733.1 | -
N2Otex: Nitrious oxide transport via diffusion (extracellular to periplasm) | Nitrous oxide [extracellular space] <-> Nitrous oxide [periplasm] | several | - | WP_070962340.1 | -
NAtex: Sodium transport via diffusion (extracellular to periplasm) | Sodium [extracellular space] <-> Sodium [periplasm] | several | - | WP_070962340.1 or WP_070962772.1 or WP_070966733.1 | -
NH4tex: Ammonia transport via diffusion (extracellular to periplasm) | Ammonium [extracellular space] <-> Ammonium [periplasm] | several | - | WP_070962340.1 or WP_070962772.1 or WP_070966733.1 (can also be spontaneous) | -
NI2tex: Nickel transport via diffusion (extracellular to periplasm) | Nickel [extracellular space] <-> Nickel [periplasm] | several | - | WP_070962340.1 or WP_070962772.1 or WP_070966733.1 | -
NMNtex: NMN transport via diffusion (extracellular to periplasm) | NMN [extracellular space] <-> NMN [periplasm] | several | - | WP_070962340.1 | -
NO2tex: Nitrite transport via diffusion (extracellular to periplasm) | Nitrite [extracellular space] <-> Nitrite [periplasm] | several | - | WP_070962340.1 or WP_070962772.1 or WP_070966733.1 | -
NO3tex: Nitrate transport via diffusion (extracellular to periplasm) | Nitrate [extracellular space] <-> Nitrate [periplasm] | several | - | WP_070962340.1 or WP_070962772.1 or WP_070966733.1 | -
NOtex: Nitric oxide transport via diffusion (extracellular to periplasm) | Nitric oxide [extracellular space] <-> Nitric oxide [periplasm] | several | - | WP_070962340.1 | -
O2tex: Oxygen transport via diffusion (extracellular to periplasm) | O2 [extracellular space] <-> O2 [periplasm] | several | - | WP_070962340.1 | -
ORNtex: Ornithine transport via diffusion (extracellular to periplasm) | Ornithine [extracellular space] <-> Ornithine [periplasm] | several | - | WP_070962340.1 | -
PACALDtex: Phenethylacetaldehyde transport via diffusion (extracellular to periplasm) | Phenylacetaldehyde [extracellular space] <-> Phenylacetaldehyde [periplasm] | several | - | WP_070962340.1 | -
PEAMNtex: Phenethylamine transport via diffusion (extracellular to periplasm) | Phenethylamine [extracellular space] <-> Phenethylamine [periplasm] | several | - | WP_070962340.1 | -
PItex: Phosphate transport via diffusion (extracellular to periplasm) | Phosphate [extracellular space] <-> Phosphate [periplasm] | several | - | WP_070962340.1 or WP_070962772.1 or WP_070966733.1 | -
PPAtex: Propionate transport via diffusion | Propionate (n-C3:0) [extracellular space] <-> Propionate (n-C3:0) [periplasm] | several | - | WP_070962340.1 or WP_070962772.1 or WP_070966733.1 | -
PPTtex: Phosphonate transport via diffusion (extracellular to periplasm) | Phosphonate [extracellular space] <-> Phosphonate [periplasm] | several | - | WP_070962340.1 | -
PROGLYtex: L-Prolinylglycine transport via diffusion (extracellular to periplasm) | L-Prolinylglycine [extracellular space] <-> L-Prolinylglycine [periplasm] | several | - | WP_070962340.1 | -
PROtex: L-proline transport via diffusion (extracellular to periplasm) | L-Proline [extracellular space] <-> L-Proline [periplasm] | several | - | WP_070962340.1 | -
PTRCtex: Putrescine transport via diffusion (extracellular to periplasm) | Putrescine [extracellular space] <-> Putrescine [periplasm] | several | - | WP_070962340.1 | -
PYRtex: Pyruvate transport via diffusion (extracellular to periplasm) | Pyruvate [extracellular space] <-> Pyruvate [periplasm] | several | - | WP_070962340.1 or WP_070962772.1 or WP_070966733.1 | -
QUIN2tex: Quinate transport via diffusion (extracellular to periplasm) | Quinate [extracellular space] <-> Quinate [periplasm] | several | - | WP_070962340.1 | -
RIBtex: Ribose transport via diffusion (extracellular to periplasm) | D-Ribose [extracellular space] <-> D-Ribose [periplasm] | several | - | WP_070962340.1 | -
SALCNtex: Salicin transport transport via diffusion extracellular to periplasm | Salicin [extracellular space] <-> Salicin [periplasm] | several | - | WP_070962340.1 | -
SERtex: L-serine transport via diffusion (extracellular to periplasm) | L-Serine [extracellular space] <-> L-Serine [periplasm] | several | - | WP_070962340.1 | -
SO3tex: Sulfite transport via diffusion (extracellular to periplasm) | Sulfite [extracellular space] <-> Sulfite [periplasm] | several | - | WP_070962340.1 or WP_070962772.1 or WP_070966733.1 | -
SO4tex: Sulfate transport via diffusion (extracellular to periplasm) | Sulfate [extracellular space] <-> Sulfate [periplasm] | several | - | WP_070962340.1 or WP_070962772.1 or WP_070966733.1 | -
SPMDtex: Spermidine transport via diffusion (extracellular to periplasm) | Spermidine [extracellular space] <-> Spermidine [periplasm] | several | - | WP_070962340.1 | -
SUCCtex: Succinate transport via diffusion (extracellular to periplasm) | Succinate [extracellular space] <-> Succinate [periplasm] | several | - | WP_070962340.1 | -
SUCRtex: Sucrose transport transport via diffusion (extracellular to periplasm) | Sucrose [extracellular space] <-> Sucrose [periplasm] | several | - | WP_070962340.1 | -
SUCtpp: Sucrose transport via permease | Sucrose [periplasm] -> Sucrose [cytosol] | several | - | WP_070966539.1 | -
TARTRDtex: D-tartrate transport via diffusion (extracellular to periplasm) | D-tartrate [extracellular space] <-> D-tartrate [periplasm] | several | - | WP_070962340.1 | -
TARTRtex: Tartrate transport via diffusion (extracellular to periplasm) | L-tartrate [extracellular space] <-> L-tartrate [periplasm] | several | - | WP_070962340.1 | -
TAURtex: Taurine transport via diffusion (extracellular to periplasm) | Taurine [extracellular space] <-> Taurine [periplasm] | several | - | WP_070962340.1 or WP_070962772.1 or WP_070966733.1 | -
TCYNTtex: Thiocyanate transport via diffusion (extracellular to periplasm) | Thiocyanate [extracellular space] <-> Thiocyanate [periplasm] | several | - | WP_070962340.1 | -
TETtex: Tetrathionate transport via diffusion extracellular to periplasm | Tetrathionate [extracellular space] <-> Tetrathionate [periplasm] | several | - | WP_070962340.1 | -
THMDtex: Thymidine transport via diffusion (extracellular to periplasm) | Thymidine [extracellular space] <-> Thymidine [periplasm] | several | - | WP_070962340.1 | -
THMtex: Thiamine transport via diffusion (extracellular to periplasm) | Thiamin [extracellular space] <-> Thiamin [periplasm] | several | - | WP_070962340.1 | -
THRtex: L-threonine transport via diffusion (extracellular to periplasm) | L-Threonine [extracellular space] <-> L-Threonine [periplasm] | several | - | WP_070962340.1 | -
TMAOtex: Trimethylamine N-oxide transport via diffusion (extracellular to periplasm) | Trimethylamine N-oxide [extracellular space] <-> Trimethylamine N-oxide [periplasm] | several | - | WP_070962340.1 | -
TMAtex: Trimethylamine transport via diffusion (extracellular to periplasm) | Trimethylamine [extracellular space] <-> Trimethylamine [periplasm] | several | - | WP_070962340.1 | -
TREtex: Trehalose transport via diffusion (extracellular to periplasm) | Trehalose [extracellular space] <-> Trehalose [periplasm] | several | - | WP_070962340.1 | -
TSULtex: Thiosulfate transport via diffusion (extracellular to periplasm) | Thiosulfate [extracellular space] <-> Thiosulfate [periplasm] | several | - | WP_070962340.1 or WP_070962772.1 or WP_070966733.1 | -
TTRCYCtex: Tetracycline transport via diffusion (extracellular to periplasm) | Tetracycline [extracellular space] <-> Tetracycline [periplasm] | several | - | WP_070962340.1 | -
TYMtex: Tyramine transport via diffusion (extracellular to periplasm) | Tyramine [extracellular space] <-> Tyramine [periplasm] | several | - | WP_070962340.1 | -
TYRPtex: Phopho-L-tyrosine transport via diffusion (extracellular to periplasm) | Phosphotyrosine [extracellular space] <-> Phosphotyrosine [periplasm] | several | - | WP_070962340.1 | -
TYRtex: L-tyrosine transport via diffusion (extracellular to periplasm) | L-Tyrosine [extracellular space] <-> L-Tyrosine [periplasm] | several | - | WP_070962340.1 | -
UACGAMtex: UDP-N-acetyl-D-glucosamine transport via diffusion (extracellular to periplasm) | UDP-N-acetyl-D-glucosamine [extracellular space] <-> UDP-N-acetyl-D-glucosamine [periplasm] | several | - | WP_070962340.1 | -
UDPACGALtex: UDP-N-acetyl-D-galactosamine transport via diffusion (extracellular to periplasm) | UDP-N-acetyl-D-galactosamine [extracellular space] <-> UDP-N-acetyl-D-galactosamine [periplasm] | several | - | WP_070962340.1 | -
UDPGALtex: UDPgalactose transport via diffusion (extracellular to periplasm) | UDPgalactose [extracellular space] <-> UDPgalactose [periplasm] | several | - | WP_070962340.1 | -
UDPGLCURtex: UDP-D-glucuronate transport via diffusion (extracellular to periplasm) | UDP-D-glucuronate [extracellular space] <-> UDP-D-glucuronate [periplasm] | several | - | WP_070962340.1 | -
UDPGtex: UDPglucose transport via diffusion (extracellular to periplasm) | UDPglucose [extracellular space] <-> UDPglucose [periplasm] | several | - | WP_070962340.1 | -
UMPtex: UMP transport via diffusion (extracellular to periplasm) | UMP [extracellular space] <-> UMP [periplasm] | several | - | WP_070962340.1 | -
UREAtex: Urea transport via diffusion (extracellular to periplasm) | Urea [extracellular space] <-> Urea [periplasm] | several | - | WP_070962340.1 | -
VALtex: L-valine transport via diffusion (extracellular to periplasm) | L-Valine [extracellular space] <-> L-Valine [periplasm] | several | - | WP_070962340.1 or WP_070962772.1 or WP_070966733.1 | -
XANtex: Xanthine transport via diffusion (extracellular to periplasm) | Xanthine [extracellular space] <-> Xanthine [periplasm] | several | - | WP_070962340.1 | -
XMPtex: XMP transport via diffusion (extracellular to periplasm) | Xanthosine 5'-phosphate [extracellular space] <-> Xanthosine 5'-phosphate [periplasm] | several | - | WP_070962340.1 | -
XTSNtex: Xanthosine transport via diffusion (extracellular to periplasm) | Xanthosine [extracellular space] <-> Xanthosine [periplasm] | several | - | WP_070962340.1 | -
Zn2tex: Zinc (Zn+2) transport via diffusion (extracellular to periplasm) | Zinc [extracellular space] <-> Zinc [periplasm] | several | - | WP_070962340.1 or WP_070962772.1 or WP_070966733.1 | -

Genes: WP_070962340.1, WP_070962772.1, WP_070966733.1, WP_070965778.1, WP_070965978.1, WP_070967750.1, WP_070966539.1